Pathway: Teichoic acid biosynthesis - Georgenia yuyongxinii
KEGG pathway gyu00552
Organism: Georgenia yuyongxinii (Prokaryotes > Bacteria > Actinomycetota > Georgenia)
Projected from a reference pathway through KEGG orthologs, so not all of it need apply to this organism.
Class: Metabolism > Glycan biosynthesis and metabolism

[Reactions]
- di-trans,poly-cis-Undecaprenyl diphosphate => di-trans,poly-cis-Undecaprenyl phosphate. di-trans,poly-cis-Undecaprenyl diphosphate + H2O <=> di-trans,poly-cis-Undecaprenyl phosphate + Orthophosphate (R05627, EC 3.6.1.27). Catalysed by undecaprenyl-diphosphatase: FE374_07375.
- UDP-N-acetyl-D-glucosamine + di-trans,poly-cis-Undecaprenyl phosphate => N-Acetyl-alpha-D-glucosaminyl-diphospho-ditrans,octacis-undecaprenol. UDP-N-acetyl-D-glucosamine + di-trans,poly-cis-Undecaprenyl phosphate <=> N-Acetyl-alpha-D-glucosaminyl-diphospho-ditrans,octacis-undecaprenol + UMP (R12859, EC 2.7.8.33). Catalysed by UDP-GlcNAc:undecaprenyl-phosphate/decaprenyl-phosphate GlcNAc-1-phosphate transferase: FE374_13420.
